Gap-filling DNA repair synthesis and ligation in TC-NER

Organism: Plasmodium falciparum
Source: Reactome R-PFA-6782210

Inferred computationally, by protein orthology, from the curated human pathway; names of forms and residue numbers follow that pathway's proteins.

Part of: Transcription-Coupled Nucleotide Excision Repair (TC-NER)

References, PMID: 20227374, 22127868, 26131740, 19279666

Steps:

Step 1: Repair DNA synthesis of ~27-30 bases long patch by POLD, POLE or POLK in TC-NER
dNTP + TC-NER post-incision complex:incised DNA without lesion:trimmed nascent mRNA:PCNA:(PCNA:POLD,POLE),(MonoUb:K164-PCNA:POLK):RPA:RFC -> PPi + TC-NER post-incision complex:SSB-dsDNA:trimmed nascent mRNA: (PCNA:POLD,POLE), (MonoUb:K164-PCNA:POLK):RPA:RFC
Takes place in: nucleoplasm
Catalyst: TC-NER post-incision complex:incised DNA without lesion:trimmed nascent mRNA:PCNA:(PCNA:POLD,POLE),(MonoUb:K164-PCNA:POLK):RPA:RFC, DNA-directed DNA polymerase activity (active unit: POLD,POLE) (EC 2.7.7.7)
Where:
  dNTP = 2'-deoxyribonucleoside triphosphate
  TC-NER post-incision complex:incised DNA without lesion:trimmed nascent mRNA:PCNA:(PCNA:POLD,POLE),(MonoUb:K164-PCNA:POLK):RPA:RFC = complex of ERCC8:DDB1:CUL4:RBX1, incised DNA without lesion:trimmed nascent mRNA, UVSSA:USP7, TFIIH, Ghost homologue of ERCC6, Ubiquitinated RNA Polymerase II holoenzyme complex (hyperphosphorylated), Ghost homologue of TCEA1, XAB2 complex, (PCNA:POLD,POLE), (MonoUb:K164-PCNA:POLK):RPA:RFC
  ERCC8:DDB1:CUL4:RBX1 = complex of Ghost homologue of ERCC8, DDB1 (PF3D7_0317700), RBX1 (PF3D7_0319100), CUL4
  CUL4 = any of CUL4A (PF3D7_0811000), CUL4B (PF3D7_0811000)
  UVSSA:USP7 = complex of Ghost homologue of UVSSA, Ghost homologue of USP7
  TFIIH = complex of Ghost homologue of GTF2H1, GTF2H4 (PF3D7_1244200), GTF2H2 (PF3D7_1314900), ERCC3 (PF3D7_1037600), GTF2H3 (PF3D7_1353500), GTF2H5 (PF3D7_1441900), CAK, ERCC2 (PF3D7_0934100)
  CAK = complex of MNAT1 (PF3D7_0512300), CCNH (PF3D7_1463700), Ghost homologue of CDK7
  Ubiquitinated RNA Polymerase II holoenzyme complex (hyperphosphorylated) = complex of POLR2I (PF3D7_0110400), POLR2J (PF13_0023), POLR2E (PF3D7_1364800), POLR2D (PF3D7_0205500), POLR2K (PF3D7_1342700), Ubiquitin, phospho-Ub,p-S2,S5(CTD)-POLR2A (PF3D7_0318200), POLR2L (PF3D7_0708100), POLR2G (PF3D7_1027400), POLR2B (PF3D7_0215700), POLR2H (PF3D7_1213700), POLR2F (PF3D7_0303300), POLR2C (PF3D7_0923000)
  Ubiquitin = any of Homologues of RPS27A(1-76), Homologues of UBB(77-152), Homologues of UBB(153-228), Homologues of UBC(1-76), Homologues of UBC(77-152), Homologues of UBC(153-228), Homologues of UBC(229-304), Homologues of UBC(305-380), Homologues of UBC(381-456), Homologues of UBC(457-532), Homologues of UBC(533-608), Homologues of UBC(609-684)
  Homologues of RPS27A(1-76) = any of RPS27A(1-76) (PF3D7_1211800), RPS27A(1-76) homologue Q8ID50
  Homologues of UBB(77-152) = any of UBB(77-152) (PF3D7_1211800), UBB(77-152) homologue Q8ID50
  Homologues of UBB(153-228) = any of UBB(153-228) (PF3D7_1211800), UBB(153-228) homologue Q8ID50
  Homologues of UBC(1-76) = any of RPS27A(1-76) (PF3D7_1211800), RPS27A(1-76) homologue Q8ID50, UBC(1-76) (PF3D7_1313000)
  Homologues of UBC(77-152) = any of UBB(77-152) (PF3D7_1211800), UBB(77-152) homologue Q8ID50, UBC(77-152) (PF3D7_1313000)
  Homologues of UBC(153-228) = any of UBB(153-228) (PF3D7_1211800), UBB(153-228) homologue Q8ID50, UBC(153-228) (PF3D7_1313000)
  Homologues of UBC(229-304) = any of UBC(229-304) (PF3D7_1211800), UBC(229-304) homologue Q8ID50, UBC(229-304) (PF3D7_1313000)
  Homologues of UBC(305-380) = any of UBC(305-380) (PF3D7_1211800), UBC(305-380) homologue Q8ID50, UBC(305-380) (PF3D7_1313000)
  Homologues of UBC(381-456) = any of UBC(381-456) (PF3D7_1211800), UBC(381-456) homologue Q8ID50, UBC(381-456) (PF3D7_1313000)
  Homologues of UBC(457-532) = any of UBC(457-532) (PF3D7_1211800), UBC(457-532) homologue Q8ID50, UBC(457-532) (PF3D7_1313000)
  Homologues of UBC(533-608) = any of UBC(533-608) (PF3D7_1211800), UBC(533-608) homologue Q8ID50, UBC(533-608) (PF3D7_1313000)
  Homologues of UBC(609-684) = any of UBC(609-684) (PF3D7_1211800), UBC(609-684) homologue Q8ID50, UBC(609-684) (PF3D7_1313000)
  phospho-Ub,p-S2,S5(CTD)-POLR2A (PF3D7_0318200): with O-phospho-L-serine at 1843, O-phospho-L-serine at 1847, ubiquitinylated lysine, O-phospho-L-serine at 1850, O-phospho-L-serine at 1857, O-phospho-L-serine at 1861, O-phospho-L-serine at 1864, O-phospho-L-serine at 1868, O-phospho-L-serine at 1871, O-phospho-L-serine at 1875, O-phospho-L-serine at 1878, O-phospho-L-serine at 1882, O-phospho-L-serine at 1889, O-phospho-L-serine at 1892, O-phospho-L-serine at 1896, O-phospho-L-serine at 1899, O-phospho-L-serine at 1906, O-phospho-L-serine at 1910, O-phospho-L-serine at 1913, O-phospho-L-serine at 1917, O-phospho-L-serine at 1920, O-phospho-L-serine at 1924, O-phospho-L-serine at 1927, O-phospho-L-serine at 1931, O-phospho-L-serine at 1934
  XAB2 complex = complex of XAB2 (PF3D7_1235900), ISY1 (PF3D7_1472000), PPIE (PF3D7_0322000), AQR (PF3D7_1352700), PRPF19 (PF3D7_0308600), Ghost homologue of ZNF830
  (PCNA:POLD,POLE), (MonoUb:K164-PCNA:POLK):RPA:RFC = complex of Ghost homologue of (PCNA:POLD,POLE),(MonoUb:K164-PCNA:POLK), RPA heterotrimer, RFC Heteropentamer
  RPA heterotrimer = complex of Ghost homologue of RPA2, Ghost homologue of RPA1, RPA3 (PF3D7_1442100)
  RFC Heteropentamer = complex of RFC2 (PF3D7_1241700), RFC4 (PF3D7_0218000), RFC3 (PF3D7_1111100), RFC1 (PF3D7_0219600), RFC5 (PF3D7_1463200)
  TC-NER post-incision complex:SSB-dsDNA:trimmed nascent mRNA: (PCNA:POLD,POLE), (MonoUb:K164-PCNA:POLK):RPA:RFC = complex of ERCC8:DDB1:CUL4:RBX1, UVSSA:USP7, TFIIH, Ghost homologue of ERCC6, Ubiquitinated RNA Polymerase II holoenzyme complex (hyperphosphorylated), Ghost homologue of TCEA1, XAB2 complex, SSB-dsDNA:trimmed nascent mRNA, (PCNA:POLD,POLE), (MonoUb:K164-PCNA:POLK):RPA:RFC
References, PMID: 20227374, 21282463, 19279666, 9875289

Members (37): PF13_0023, PF3D7_0110400, PF3D7_0205500, PF3D7_0215700, PF3D7_0218000, PF3D7_0219600, PF3D7_0303300, PF3D7_0308600, PF3D7_0317700, PF3D7_0318200, PF3D7_0319100, PF3D7_0322000, PF3D7_0512300, PF3D7_0708100, PF3D7_0811000, PF3D7_0923000, PF3D7_0934100, PF3D7_1027400, PF3D7_1037600, PF3D7_1111100, PF3D7_1211800, PF3D7_1213700, PF3D7_1235900, PF3D7_1241700, PF3D7_1244200, PF3D7_1313000, PF3D7_1314900, PF3D7_1342700, PF3D7_1352700, PF3D7_1353500, PF3D7_1364800, PF3D7_1441900, PF3D7_1442100, PF3D7_1463200, PF3D7_1463700, PF3D7_1472000, Q8ID50